EMBL GEMs Clostridium uliginosum DSM 12992: Methionine Metabolism
Organism: Clostridium uliginosum DSM 12992
20 reactions and 11 genes.
The model file names no subsystems; reactions are grouped by the subsystem or pathway that their identifiers have in BiGG, VMH, KEGG or MetaCyc, so a group may be only a fragment of its pathway.

1. Homoserine O trans acetylase, EC 2.3.1.31
   Acetyl-CoA + L-Homoserine ⇌ CoA + O Acetyl L homoserine  (cytosol)
   Genes: WP_090091871.1

2. O acetylhomoserine  thiol  lyase, EC 2.5.1.49
   Hydrogen sulfide + O Acetyl L homoserine → Acetate + H+ + L-Homocysteine  (cytosol)
   Genes: WP_090088817.1 or WP_090088823.1

3. Cystathionine beta synthase, EC 4.2.1.22
   L-Homocysteine + L-Serine → L-Cystathionine + H2O  (cytosol)
   Genes: WP_090088816.1

4. Cystathionine g lyase, EC 4.4.1.1
   L-Cystathionine + H2O → 2-Oxobutanoate + L-Cysteine + Ammonium  (cytosol)
   Genes: WP_090088817.1

5. Metb1, EC 2.5.1.48
   L-Cysteine + O Acetyl L homoserine → Acetate + L-Cystathionine + H+  (cytosol)
   Genes: WP_090088817.1

6. Cystathionine b-lyase, EC 4.4.1.8
   L-Cystathionine + H2O → L-Homocysteine + Ammonium + Pyruvate  (cytosol)
   Genes: WP_090090946.1

7. Methionine synthase, EC 2.1.1.13
   5-Methyltetrahydrofolate + L-Homocysteine → H+ + L-Methionine + 5,6,7,8-Tetrahydrofolate  (cytosol)
   Genes: WP_090090703.1 or WP_090090715.1

8. Methionine adenosyltransferase, EC 2.5.1.6
   ATP + H2O + L-Methionine → S-Adenosyl-L-methionine + Phosphate + Diphosphate  (cytosol)
   Genes: WP_090088466.1

9. Cytosine 5 methyltransferase, EC 2.1.1.37
   S-Adenosyl-L-methionine + Cytosine ⇌ S-Adenosyl-L-homocysteine + H+ + 5-Methylcytosine  (cytosol)

10. S-adenosylhomocysteine nucleosidase, EC 3.2.2.9
   S-Adenosyl-L-homocysteine + H2O → Adenine + S-Ribosyl-L-homocysteine  (cytosol)
   Genes: WP_090091977.1

11. S-ribosylhomocysteine cleavage enzyme, EC 4.4.1.21
   S-Ribosyl-L-homocysteine → 4,5-dihydroxy-2,3-pentanedione + L-Homocysteine  (cytosol)
   Genes: WP_090090700.1

12. 4,5-dihydroxy-2,3-pentanedione cyclization (spontaneous)
   4,5-dihydroxy-2,3-pentanedione → H2O + 4-hydroxy-5-methyl-3(2H)-furanone  (cytosol)
   Genes: none (spontaneous)

13. Methionine oxidation (spontaneous)
   Hydrogen peroxide + L-Methionine → H2O + L-Methionine Sulfoxide  (cytosol)
   Genes: none (spontaneous)

14. L-methionine-S-oxide reductase, EC 1.8.4.14
   L-Methionine Sulfoxide + Reduced thioredoxin → H2O + L-Methionine + Oxidized thioredoxin  (cytosol)
   Genes: WP_090089030.1

15. Methionine oxidation 2 (spontaneous)
   Hydrogen peroxide + L-Methionine → H2O + L-methionine-R-sulfoxide  (cytosol)
   Genes: none (spontaneous)

16. L-methionine-R-sulfoxide reductase, EC 1.8.4.14
   L-methionine-R-sulfoxide + Reduced thioredoxin → H2O + L-Methionine + Oxidized thioredoxin  (cytosol)
   Genes: WP_090089030.1

17. O-succinylhomoserine lyase (L-cysteine), EC 2.5.1.48
   L-Cysteine + O-Succinyl-L-homoserine → L-Cystathionine + H+ + Succinate  (cytosol)
   Genes: WP_090088817.1

18. Homoserine O-succinyltransferase, EC 2.3.1.46
   L-Homoserine + Succinyl-CoA → CoA + O-Succinyl-L-homoserine  (cytosol)
   Genes: WP_090091871.1

19. O-succinylhomoserine lyase (H2S), EC 2.5.1.48
   Hydrogen sulfide + O-Succinyl-L-homoserine → H+ + L-Homocysteine + Succinate  (cytosol)
   Genes: WP_090088817.1

20. O succinylhomoserine lyase  elimination   reversible, EC 4.2.99.9
   H2O + O-Succinyl-L-homoserine → 2-Oxobutanoate + H+ + Ammonium + Succinate  (cytosol)
   Genes: WP_090088817.1